1,4-dihydroxy-2-naphthoate biosynthesis in Thermus parvatiensis

Class: Quinol/quinone metabolism. Proteins placed by automatic annotation (unreviewed entries).

Other members. Genes: RLTM_00820 (H7GDR0), AV541_06355 (A0A109QEK1)
